Glycine, serine and threonine metabolism - Porphyromonas cangingivalis
KEGG pathway pcag00260
Organism: Porphyromonas cangingivalis (Prokaryotes > Bacteria > Bacteroidota > Porphyromonas)
Projected from a reference pathway through KEGG orthologs, so not all of it need apply to this organism.
Class: Metabolism > Amino acid metabolism

Serine is derived from 3-phospho-D-glycerate, an intermediate of glycolysis, and glycine is derived from serine. Threonine is an essential amino acid, which animals cannot synthesize. In bacteria and plants, threonine is derived from aspartate.

Serine biosynthesis, glycerate-3P => serine (module M00020, complete in this genome):
(1) 3-Phospho-D-glycerate <=> 3-Phosphonooxypyruvate. 3-Phospho-D-glycerate + NAD+ <=> 3-Phosphonooxypyruvate + NADH + H+ (R01513, EC 1.1.1.95). Catalysed by D-3-phosphoglycerate dehydrogenase / 2-oxoglutarate reductase: serA (NCTC12856_00156).
(2) 3-Phosphonooxypyruvate <=> O-Phospho-L-serine. O-Phospho-L-serine + 2-Oxoglutarate <=> 3-Phosphonooxypyruvate + L-Glutamate (R04173, EC 2.6.1.52). Catalysed by phosphoserine aminotransferase: serC (NCTC12856_00157).
(3) O-Phospho-L-serine => L-Serine. O-Phospho-L-serine + H2O <=> L-Serine + Orthophosphate (R00582, EC 3.1.3.3). Catalysed by phosphoserine phosphatase: serB (NCTC12856_01348).

Glycine cleavage system (module M00621, complete in this genome):
(1) Glycine + Lipoylprotein <=> [Protein]-S8-aminomethyldihydrolipoyllysine + CO2 (R03425, EC 1.4.4.2). Catalysed by glycine cleavage system P protein (glycine dehydrogenase): gcvP (NCTC12856_00639).
(2) [Protein]-S8-aminomethyldihydrolipoyllysine + Tetrahydrofolate <=> Dihydrolipoylprotein + 5,10-Methylenetetrahydrofolate + Ammonia (R04125, EC 2.1.2.10). Catalysed by glycine cleavage system T protein (aminomethyltransferase): gcvT (NCTC12856_00191).
(3) Dihydrolipoylprotein => Lipoylprotein. Dihydrolipoylprotein + NAD+ <=> Lipoylprotein + NADH + H+ (R03815, EC 1.8.1.4). Catalysed by dihydrolipoyl dehydrogenase: lpd (NCTC12856_00578).
(4) From the substrate of step 2: Glycine + Tetrahydrofolate => Ammonia + 5,10-Methylenetetrahydrofolate. Glycine + Tetrahydrofolate + NAD+ <=> 5,10-Methylenetetrahydrofolate + Ammonia + CO2 + NADH + H+ (R01221, EC 1.4.1.27). Catalysed by glycine cleavage system P protein (glycine dehydrogenase): gcvP; dihydrolipoyl dehydrogenase: lpd; glycine cleavage system T protein (aminomethyltransferase): gcvT; glycine cleavage system H protein: gcvH (NCTC12856_01807).

Threonine biosynthesis, aspartate => homoserine => threonine (module M00018, partly present):
(1) L-Aspartate => 4-Phospho-L-aspartate. ATP + L-Aspartate <=> ADP + 4-Phospho-L-aspartate (R00480, EC 2.7.2.4). Catalysed by aspartate kinase: lysC (NCTC12856_00540); bifunctional aspartokinase / homoserine dehydrogenase 1: thrA (NCTC12856_00350).
(2) 4-Phospho-L-aspartate => L-Aspartate 4-semialdehyde. L-Aspartate 4-semialdehyde + Orthophosphate + NADP+ <=> 4-Phospho-L-aspartate + NADPH + H+ (R02291, EC 1.2.1.11). Catalysed by aspartate-semialdehyde dehydrogenase: asd (NCTC12856_01568).
(3) L-Aspartate 4-semialdehyde <=> L-Homoserine. L-Homoserine + NAD+ <=> L-Aspartate 4-semialdehyde + NADH + H+ (R01773, EC 1.1.1.3). Catalysed by bifunctional aspartokinase / homoserine dehydrogenase 1: thrA. Alternatively: L-Homoserine + NADP+ <=> L-Aspartate 4-semialdehyde + NADPH + H+ (R01775, EC 1.1.1.3). Catalysed by bifunctional aspartokinase / homoserine dehydrogenase 1: thrA.
(4) L-Homoserine => O-Phospho-L-homoserine. Reaction R01771. No gene is listed for this step.
(5) O-Phospho-L-homoserine => L-Threonine. Reaction R01466. No gene is listed for this step.

Further reactions:
Glycine <=> L-Serine. 5,10-Methylenetetrahydrofolate + Glycine + H2O <=> Tetrahydrofolate + L-Serine (R00945, EC 2.1.2.1). Catalysed by glycine hydroxymethyltransferase: glyA (NCTC12856_01313).
L-Serine => Pyruvate. L-Serine <=> Pyruvate + Ammonia (R00220, EC 4.3.1.17). Catalysed by L-serine dehydratase: tdcG (NCTC12856_00773).
L-Threonine <=> Glycine. L-Threonine <=> Glycine + Acetaldehyde (R00751, EC 4.1.2.48). Catalysed by threonine aldolase: ltaE (NCTC12856_01013).
Glycine <=> L-2-Amino-3-oxobutanoic acid. Acetyl-CoA + Glycine <=> CoA + L-2-Amino-3-oxobutanoic acid (R00371, EC 2.3.1.29). Catalysed by glycine C-acetyltransferase: kbl (NCTC12856_00070).
Glycine <=> L-Allothreonine. L-Allothreonine <=> Glycine + Acetaldehyde (R06171, EC 4.1.2.48). Catalysed by threonine aldolase: ltaE.
L-Allothreonine => L-2-Amino-3-oxobutanoic acid. L-Allothreonine + NADP+ <=> L-2-Amino-3-oxobutanoic acid + NADPH + H+ (R10851, EC 1.1.1.381). Catalysed by 3-hydroxy acid dehydrogenase / malonic semialdehyde reductase: ydfG (NCTC12856_00163).
L-Serine => Phosphatidylserine. CDP-diacylglycerol + L-Serine <=> CMP + Phosphatidylserine (R01800, EC 2.7.8.8). Catalysed by CDP-diacylglycerol---serine O-phosphatidyltransferase: NCTC12856_00605.
2-Phospho-D-glycerate <=> 3-Phospho-D-glycerate (R01518, EC 5.4.2.11). Catalysed by 2,3-bisphosphoglycerate-dependent phosphoglycerate mutase: gpmA (NCTC12856_01402); 2,3-bisphosphoglycerate-dependent phosphoglycerate mutase: NCTC12856_00606.

Modules complete in this genome:
Serine biosynthesis, glycerate-3P => serine (M00020)
Glycine cleavage system (M00621)
